A KEGG organism pathway
Organism: Sturnira hondurensis (Eukaryotes > Animals > Mammals > Chiroptera)
The steps and any description are KEGG's general ones. This genome's genes are matched to them by orthology.

Interactions and regulation (reference wiring, genes placed by orthology)
- Key: -> activation, -| inhibition, => induced expression, =| repressed expression, --- binding, -+- dissociation, ..> indirect effect, -/- lost interaction, ... state change.
- D-Fructose -> PIK3R2 group (PIK3R2, PIK3R3, PIK3R1, PIK3CD, PIK3CB, 118995662 [PIK3CA_B_D])
- PIK3R2 group -> Phosphatidylinositol-3,4,5-trisphosphate
- Phosphatidylinositol-3,4,5-trisphosphate -> AKT2/AKT1/AKT3
- AKT2/AKT1/AKT3 -> SLC2A5 (indirect effect)
- the complex of TAS1R2 + TAS1R3 -> GNAT3
- GNAT3 -> PLCB4 group (PLCB4, PLCB1, PLCB3, PLCB2)
- PLCB4 group -> Diacylglycerol
- Diacylglycerol -> PRKCB
- PRKCB -> SLC2A2 (indirect effect)

Genes
- HK1 (118975417): hexokinase-1 isoform X1 [K00844; EC 2.7.1.1]
- HKDC1 (118975418): hexokinase HKDC1 [K00844; EC 2.7.1.1]
- HK3 (118999734): hexokinase-3 isoform X1 [K00844; EC 2.7.1.1]
- HK2 (119000113): hexokinase-2 [K00844; EC 2.7.1.1]
- PIK3CD (118986375): phosphatidylinositol 4,5-bisphosphate 3-kinase catalytic subunit delta isoform isoform X1 [K00922; EC 2.7.1.153]
- 118995662: phosphatidylinositol-4,5-bisphosphate 3-kinase catalytic subunit alpha/beta/delta [K00922; EC 2.7.1.153]
- PIK3CB (118997522): phosphatidylinositol 4,5-bisphosphate 3-kinase catalytic subunit beta isoform isoform X1 [K00922; EC 2.7.1.153]
- G6PC1 (118978054): glucose-6-phosphatase [K01084; EC 3.1.3.9]
- G6PC2 (118985740): glucose-6-phosphatase [K01084; EC 3.1.3.9]
- G6PC3 (119002208): glucose-6-phosphatase [K01084; EC 3.1.3.9]
- SI (118987514): sucrase-isomaltase, intestinal [K01203; EC 3.2.1.48, 3.2.1.10]
- LCT (118974532): lactase-phlorizin hydrolase [K01229; EC 3.2.1.108, 3.2.1.62]
- FXYD2 (118994776): sodium/potassium-transporting ATPase subunit gamma isoform X1 [K01538]
- ATP1A1 (118982030): sodium/potassium-transporting ATPase subunit alpha-1 [K01539; EC 7.2.2.13]
- 118996417: sodium/potassium-transporting ATPase subunit alpha-2 [K01539; EC 7.2.2.13]
- 118996431: sodium/potassium-transporting ATPase subunit alpha-4 [K01539; EC 7.2.2.13]
- ATP1A3 (119000480): sodium/potassium-transporting ATPase subunit alpha-3 isoform X1 [K01539; EC 7.2.2.13]
- ATP1B2 (118974621): sodium/potassium-transporting ATPase subunit beta-2 isoform X1 [K01540]
- ATP1B1 (118979057): sodium/potassium-transporting ATPase subunit beta-1 [K01540]
- ATP1B3 (118990746): sodium/potassium-transporting ATPase subunit beta-3 [K01540]
- ATP1B4 (118998368): protein ATP1B4 [K01540]
- PIK3R2 (118975178): phosphatidylinositol 3-kinase regulatory subunit beta [K02649]
- PIK3R3 (118982454): phosphatidylinositol 3-kinase regulatory subunit gamma isoform X1 [K02649]
- PIK3R1 (118998595): phosphatidylinositol 3-kinase regulatory subunit alpha isoform X1 [K02649]
- AKT2 (118988089): RAC-beta serine/threonine-protein kinase [K04456; EC 2.7.11.1]
- AKT1 (118988441): RAC-alpha serine/threonine-protein kinase [K04456; EC 2.7.11.1]
- AKT3 (119003271): RAC-gamma serine/threonine-protein kinase [K04456; EC 2.7.11.1]
- TAS1R2 (118986386): taste receptor type 1 member 2 [K04625]
- TAS1R3 (118998195): taste receptor type 1 member 3 [K04626]
- CACNA1D (118983345): voltage-dependent L-type calcium channel subunit alpha-1D isoform X1 [K04851]
- PLCB4 (118990867): 1-phosphatidylinositol 4,5-bisphosphate phosphodiesterase beta-4 isoform X1 [K05858; EC 3.1.4.11]
- PLCB1 (118990869): 1-phosphatidylinositol 4,5-bisphosphate phosphodiesterase beta-1 isoform X1 [K05858; EC 3.1.4.11]
- PLCB3 (118991671): 1-phosphatidylinositol 4,5-bisphosphate phosphodiesterase beta-3 [K05858; EC 3.1.4.11]
- PLCB2 (118993594): 1-phosphatidylinositol 4,5-bisphosphate phosphodiesterase beta-2 [K05858; EC 3.1.4.11]
- SLC2A2 (118987406): solute carrier family 2, facilitated glucose transporter member 2 isoform X1 [K07593]
- SLC2A5 (118986384): solute carrier family 2, facilitated glucose transporter member 5 isoform X1 [K08143]
- SLC37A4 (119001944): glucose-6-phosphate exchanger SLC37A4 isoform X1 [K08171]
- MGAM (118989068): maltase-glucoamylase [K12047; EC 3.2.1.20, 3.2.1.3]
- MGAM2 (118989194): maltase-glucoamylase [K12047; EC 3.2.1.20, 3.2.1.3]
- SLC5A1 (118991321): sodium/glucose cotransporter 1 [K14158]
- 119001874: sodium/glucose cotransporter 1-like [K14158]
- PRKCB (119004000): protein kinase C beta type isoform X1 [K19662; EC 2.7.11.13]
- GNAT3 (119000992): guanine nucleotide-binding protein G(t) subunit alpha 3 [K19729]

Name of this pathway: Carbohydrate digestion and absorption - Sturnira hondurensis
KEGG pathway shon04973
Class: Organismal Systems > Digestive system
